Path2Models BMID000000141885: Reactions with no subsystem (part 6 of 6)
Organism: Marinomonas sp. (strain MWYL1)
826 reactions and 626 genes.

690. MNXR61807_i, EC 3.4.24.-, 3.4.24.55, 3.4.24.76, 3.4.24.77
   H2O + protein polypeptide chain ⇌ a peptide  (intracellular)
   Genes: MetaCyc_GHKD_1722_MONOMER

691. MNXR61806_i, EC 3.4.24.32, 3.5.1.28
   H2O + peptidoglycan ⇌ N-acetylmuramate + a peptide  (intracellular)
   Genes: MetaCyc_GHKD_2696_MONOMER

692. MNXR61786_i, EC 3.4.21.89
   H2O + a peptide with a leader sequence ⇌ a leader sequence + a peptide  (intracellular)
   Genes: MetaCyc_GHKD_1255_MONOMER

693. MNXR61809_i, EC 3.4.24.57
   H2O + a O-sialoglycoprotein ⇌ a peptide  (intracellular)
   Genes: MetaCyc_GHKD_1049_MONOMER

694. MNXR63160_i, EC 3.4.11.2
   H2O + 4-hydroxy-2-nonenal-[Cys-Gly] conjugate ⇌ glycine + 4-hydroxy-2-nonenal-[L-Cys] conjugate  (intracellular)
   Genes: MetaCyc_GHKD_2190_MONOMER

695. MNXR36124_i, EC 3.4.11.2
   S-alkyl-L-cysteine + glycine ⇌ a [Cys-Gly]-S-conjugate + H2O  (intracellular)
   Genes: MetaCyc_GHKD_2190_MONOMER

696. MNXR20332_i, EC 5.3.3.8
   a cis-3-enoyl-CoA ⇌ a trans-2-enoyl-CoA  (intracellular)
   Genes: MetaCyc_GHKD_1593_MONOMER

697. MNXR22911_i, EC 4.2.1.119
   H2O + a trans-2-enoyl-CoA ⇌ a (3R)-3-hydroxyacyl-CoA  (intracellular)
   Genes: MetaCyc_GHKD_1590_MONOMER or MetaCyc_GHKD_3082_MONOMER or MetaCyc_GHKD_3152_MONOMER or MetaCyc_GHKD_3162_MONOMER

698. MNXR22956_i, EC 4.2.1.17
   a cis-2-enoyl-CoA + H2O ⇌ a (3R)-3-hydroxyacyl-CoA  (intracellular)
   Genes: MetaCyc_GHKD_1590_MONOMER or MetaCyc_GHKD_3082_MONOMER or MetaCyc_GHKD_3152_MONOMER or MetaCyc_GHKD_3162_MONOMER

699. MNXR22144_i, EC 3.1.1.32
   H2O + 1-palmitoyl-2-linoleoyl-phosphatidylcholine ⇌ H(+) + palmitate + 2-18:2(9Z,12Z)-lysophosphatidylcholine  (intracellular)

700. MNXR55516_i, EC 1.1.5.3, 1.1.99.5
   Ubiquinone-8 + sn-glycerol 3-phosphate(2-) ⇌ ubiquinol-8 + glycerone phosphate  (intracellular)
   Genes: MetaCyc_GHKD_4046_MONOMER

701. MNXR49865_i, EC 1.1.5.3
   glycerone phosphate + an electron-transfer-related quinol ⇌ an electron-transfer-related quinone + sn-glycerol 3-phosphate(2-)  (intracellular)
   Genes: MetaCyc_GHKD_4046_MONOMER

702. MNXR63856_i
   sn-glycerol 1-phosphate(2-) + a diacylglycerol prolipoprotein ⇌ a prolipoprotein + sn-glycerol 3-phosphate(2-)  (intracellular)
   Genes: MetaCyc_GHKD_3828_MONOMER

703. MNXR24313_i, EC 3.1.26.12
   a polycistronic tRNA precursor ⇌ a tRNA precursor with a 5' extension and a short 3' extension + a polycistronic tRNA precursor  (intracellular)
   Genes: MetaCyc_GHKD_1546_MONOMER or MetaCyc_GHKD_1964_MONOMER or MetaCyc_GHKD_2342_MONOMER

704. MNXR24306_i, EC 3.1.26.12
   a polycistronic tRNA precursor ⇌ a polycistronic tRNA precursor + a tRNA precursor with a 5' extension and a long 3' trailer  (intracellular)
   Genes: MetaCyc_GHKD_1546_MONOMER or MetaCyc_GHKD_1964_MONOMER or MetaCyc_GHKD_2342_MONOMER

705. MNXR61965_i, EC 5.3.1.12
   keto-D-fructuronate ⇌ D-glucuronate  (intracellular)
   Genes: MetaCyc_GHKD_2842_MONOMER

706. MNXR61487_i, EC 2.1.1.63
   a DNA containing 6-O-methylguanine + peptidyl-cysteine ⇌ DNA (without 6-O-methylguanine) + a protein-S-methyl-L-cysteine  (intracellular)
   Genes: MetaCyc_GHKD_2222_MONOMER or MetaCyc_GHKD_3741_MONOMER or MetaCyc_GHKD_4193_MONOMER

707. citrate hydroxymutase (MNXR30608_i), EC 4.2.1.3
   isocitrate(3-) ⇌ citrate  (intracellular)
   Genes: Mmwyl1_1881 or Mmwyl1_2097

708. MNXR62766_i, EC 6.3.2.38
   2 H(+) + N(2)-citryl-N(6)-acetyl-N(6)-hydroxylysine + 2 ADP + 2 phosphate ⇌ citrate + H2O + N(6)-acetyl-N(6)-hydroxy-L-lysine zwitterion + 2 ATP  (intracellular)

709. MNXR62767_i, EC 6.3.2.39
   H2O + N(6)-acetyl-N(6)-hydroxy-L-lysine zwitterion + 2 ATP + N(2)-citryl-N(6)-acetyl-N(6)-hydroxylysine ⇌ 2 H(+) + aerobactin + 2 ADP + 2 phosphate  (intracellular)

710. 3-isopropylmalate dehydratase (MNXR6217_i), EC 4.2.1.33
   (2S)-2-isopropylmalate(2-) ⇌ (2R,3S)-3-isopropylmalate(2-)  (intracellular)
   Genes: Mmwyl1_2091 or Mmwyl1_2092 or MetaCyc_GHKD_2114_MONOMER or MetaCyc_GHKD_2115_MONOMER

711. MNXR63326_i
   H2O + 1D-myo-inositol (2) monophosphate ⇌ myo-inositol + phosphate  (intracellular)

712. MNXR37344_i, EC 3.1.3.25
   H2O + myo-inositol monophosphate ⇌ myo-inositol + phosphate  (intracellular)
   Genes: MetaCyc_GHKD_4235_MONOMER or MetaCyc_GHKD_186_MONOMER or MetaCyc_GHKD_1619_MONOMER or MetaCyc_GHKD_3863_MONOMER

713. MNXR58022_i, EC 3.1.3.25
   H2O + 1D-myo-inositol 6-phosphate(2-) ⇌ myo-inositol + phosphate  (intracellular)
   Genes: MetaCyc_GHKD_4235_MONOMER

714. MNXR62244_i, EC 3.1.3.25
   myo-inositol + phosphate ⇌ 1D-myo-inositol (5)-monophosphate + H2O  (intracellular)
   Genes: MetaCyc_GHKD_4235_MONOMER

715. N-(6-aminohexanoyl)-6-aminohexanoate amidohydrolase (MNXR587_i), EC 3.5.1.46
   H2O + N-(6-aminohexanoyl)-6-aminohexanoic acid zwitterion ⇌ 2 6-aminohexanoic acid zwitterion  (intracellular)
   Genes: MetaCyc_GHKD_907_MONOMER

716. Adenosine 3',5'-bisphosphate 3'-phosphohydrolase (MNXR965_i), EC 3.1.3.7
   H2O + adenosine 3',5'-bisphosphate ⇌ AMP + phosphate  (intracellular)
   Genes: MetaCyc_GHKD_20_MONOMER

717. 3-Hydroxy-2-methylpropanoyl-CoA hydrolase (MNXR5724_i), EC 3.1.2.4
   H(+) + CoA + 3-hydroxy-2-isobutyrate ⇌ 3-hydroxy-2-methylpropanoyl-CoA(4-) + H2O  (intracellular)
   Genes: MetaCyc_GHKD_3163_MONOMER

718. MNXR62029_i, EC 4.2.1.17
   H2O + methylacrylyl-CoA ⇌ 3-hydroxy-2-methylpropanoyl-CoA(4-)  (intracellular)
   Genes: MetaCyc_GHKD_1590_MONOMER or MetaCyc_GHKD_3082_MONOMER or MetaCyc_GHKD_3152_MONOMER or MetaCyc_GHKD_3162_MONOMER

719. MNXR21330_i, EC 4.2.1.17
   H2O + 4-coumaroyl-CoA ⇌ 3-(4-hydroxyphenyl)-3-hydroxy-propionyl-CoA  (intracellular)
   Genes: MetaCyc_GHKD_1590_MONOMER or MetaCyc_GHKD_3082_MONOMER or MetaCyc_GHKD_3152_MONOMER or MetaCyc_GHKD_3162_MONOMER

720. MNXR63918_i, EC 3.1.2.-
   H2O + 3-trans,5-cis-tetradecadienoyl-CoA ⇌ H(+) + CoA + 3-trans,5-cis-tetradecadienoate  (intracellular)

721. MNXR63919_i
   3-trans,5-cis-tetradecadienoyl-CoA ⇌ 2-trans,5-cis-tetradecadienoyl-CoA  (intracellular)

722. MNXR24269_i
   H2O + 2-trans,5-cis-tetradecadienoyl-CoA ⇌ 3-hydroxy-5-cis-tetradecenoyl-CoA  (intracellular)
   Genes: MetaCyc_GHKD_1590_MONOMER or MetaCyc_GHKD_3082_MONOMER or MetaCyc_GHKD_3152_MONOMER or MetaCyc_GHKD_3162_MONOMER

723. MNXR63859_i, EC 3.1.11.5
   double-stranded DNA ⇌ a 5'-phosphooligonucleotide  (intracellular)
   Genes: MetaCyc_GHKD_3295_MONOMER or MetaCyc_GHKD_3296_MONOMER or MetaCyc_GHKD_3294_MONOMER

724. MNXR24139_i, EC 3.2.2.23
   an AP(apurinic or apyrimidinic) site created by glycosylic bond cleavage ⇌ a damaged DNA (purine or pyrimidine)  (intracellular)
   Genes: MetaCyc_GHKD_633_MONOMER

725. MNXR24138_i, EC 4.2.99.18
   a DNA containing a apyrimidinic site ⇌ a damaged DNA pyrimidine  (intracellular)
   Genes: MetaCyc_GHKD_1554_MONOMER

726. MNXR20028_i, EC 4.2.99.18
   a 3'-terminal unsaturated sugar + a 5'-phosphopolynucleotide ⇌ a DNA containing abasic site  (intracellular)
   Genes: MetaCyc_GHKD_1554_MONOMER

727. MNXR5372_i, EC 2.7.1.17
   H(+) + D-xylulose 5-phosphate(2-) + ADP ⇌ ATP + D-xylulose  (intracellular)
   Genes: MetaCyc_GHKD_1098_MONOMER or MetaCyc_GHKD_1891_MONOMER or MetaCyc_GHKD_2012_MONOMER

728. MNXR32942_i, EC 5.3.1.5
   aldehydo-D-xylose ⇌ D-xylulose  (intracellular)
   Genes: MetaCyc_GHKD_1899_MONOMER

729. MNXR61477_i, EC 3.8.1.10, 3.8.1.2
   H2O + an (S)-2-haloacid ⇌ (R)-2-hydroxyacid + halide  (intracellular)
   Genes: MetaCyc_GHKD_3138_MONOMER

730. MNXR24324_i, EC 3.1.13.1
   AMP + RNase II substrate with no poly-A tail ⇌ RNase II poly-A substrate mRNA  (intracellular)
   Genes: MetaCyc_GHKD_1546_MONOMER or MetaCyc_GHKD_1964_MONOMER or MetaCyc_GHKD_2342_MONOMER or MetaCyc_GHKD_1422_MONOMER

731. MNXR20038_i, EC 5.3.4.1
   a protein with correct disulfide bonds ⇌ a protein with incorrect disulfide bonds  (intracellular)
   Genes: MetaCyc_GHKD_3101_MONOMER

732. MNXR1986_i, EC 3.1.2.2, 3.1.2.20
   H2O + myristoyl-CoA(4-) ⇌ H(+) + CoA + myristate  (intracellular)
   Genes: MetaCyc_GHKD_1326_MONOMER

733. MNXR9194_i, EC 5.4.99.29
   a 23S rRNA pseudouridine746 ⇌ a 23S rRNA uridine746  (intracellular)
   Genes: MetaCyc_GHKD_3000_MONOMER

734. MNXR9199_i, EC 5.4.99.22
   a pseudouridine2605 in 23S rRNA ⇌ a 23S rRNA uridine2605  (intracellular)
   Genes: MetaCyc_GHKD_3000_MONOMER

735. MNXR21736_i, EC 1.11.1.19
   4 H(+) + phthalate(2-) + 2,2'-disulfonyl azobenzene + 3-[(4-amino-6-chloro-1,3,5-triazin-2-yl)amino]benzenesulfonate ⇌ Reactive Blue 5 + hydrogen peroxide  (intracellular)
   Genes: MetaCyc_GHKD_1747_MONOMER

736. MNXR21744_i, EC 5.4.99.23
   a 23S rRNA pseudouridine1911/1915/1917 ⇌ a 23S rRNA uridine1911/1915/1917  (intracellular)
   Genes: MetaCyc_GHKD_3000_MONOMER

737. MNXR9197_i, EC 5.4.99.20
   a 23S rRNA pseudouridine2457 ⇌ a 23S rRNA uridine2457  (intracellular)
   Genes: MetaCyc_GHKD_3000_MONOMER

738. MNXR1984_i, EC 3.1.2.2, 3.1.2.20
   H2O + decanoyl-CoA ⇌ H(+) + caprate + CoA  (intracellular)

739. MNXR21745_i, EC 5.4.99.24
   a 23S rRNA pseudouridine955/2504/2580 ⇌ a 23S rRNA uridine955/2504/2580  (intracellular)
   Genes: MetaCyc_GHKD_3000_MONOMER

740. MNXR9198_i, EC 5.4.99.21
   a 23S rRNA pseudouridine2604 ⇌ a uridine2604 in 23S rRNA  (intracellular)
   Genes: MetaCyc_GHKD_3000_MONOMER

741. MNXR20164_i, EC 4.2.1.106
   3-oxo-Δ4-cholyl-CoA ⇌ 3-oxo-Δ4,6-cholyl-CoA + H2O  (intracellular)

742. MNXR20312_i
   a protein with oxidized disulfide bonds ⇌ a protein with reduced sulfide groups  (intracellular)
   Genes: MetaCyc_GHKD_515_MONOMER or MetaCyc_GHKD_2894_MONOMER

743. MNXR9339_i, EC 3.1.3.73
   H2O + adenosylcobalamin 5'-phosphate ⇌ adenosylcobalamin + phosphate  (intracellular)
   Genes: MetaCyc_GHKD_1426_MONOMER

744. MNXR63871_i
   ADP + single-stranded DNA + phosphate ⇌ a supercoiled duplex DNA + ATP  (intracellular)
   Genes: MetaCyc_GHKD_1470_MONOMER or MetaCyc_GHKD_2141_MONOMER or MetaCyc_GHKD_2254_MONOMER or MetaCyc_GHKD_2480_MONOMER or MetaCyc_GHKD_3530_MONOMER or MetaCyc_GHKD_4501_MONOMER or MetaCyc_GHKD_4555_MONOMER

745. MNXR62348_i, EC 3.4.16.4
   a peptidoglycan dimer (meso-diaminopimelate containing) + 2 H2O ⇌ a peptidoglycan with D,D cross-links (meso-diaminopimelate containing) + 2 D-alanine zwitterion + Undecaprenyl diphosphate  (intracellular)
   Genes: MetaCyc_GHKD_2906_MONOMER

746. MNXR62278_i, EC 3.4.16.4
   H(+) + a peptidoglycan with D,D cross-link (S. aureus) + 4 D-alanine zwitterion + Undecaprenyl diphosphate ⇌ 2 a peptidoglycan dimer (S. aureus) + 3 H2O  (intracellular)
   Genes: MetaCyc_GHKD_2906_MONOMER

747. MNXR62347_i, EC 2.4.1.129
   H(+) + a peptidoglycan dimer (S. aureus) + Undecaprenyl diphosphate ⇌ 2 undecaprenyldiphospho-N-acetyl-(N-acetylglucosaminyl)muramoyl-L-alanyl-D-isoglutaminyl-(glycyl)5-L-lysyl-D-alanyl-D-alanine  (intracellular)
   Genes: MetaCyc_GHKD_1249_MONOMER or MetaCyc_GHKD_2680_MONOMER or MetaCyc_GHKD_2910_MONOMER or MetaCyc_GHKD_4218_MONOMER

748. MNXR19851_i, EC 3.4.16.4
   D-alanine zwitterion + a N-acetylglucosamine--N-acetylmuramyl-(tetrapeptide) pyrophosphoryl-undecaprenol ⇌ a lipid II + H2O  (intracellular)
   Genes: MetaCyc_GHKD_2906_MONOMER

749. MNXR62358_i, EC 3.4.16.4
   H(+) + a peptidoglycan with D,D cross-link (E. faecium) + 4 D-alanine zwitterion + Undecaprenyl diphosphate ⇌ 2 a peptidoglycan dimer (E. faeciums) + 3 H2O  (intracellular)
   Genes: MetaCyc_GHKD_2906_MONOMER

750. MNXR62357_i, EC 2.4.1.129
   H(+) + a peptidoglycan dimer (E. faeciums) + Undecaprenyl diphosphate ⇌ 2 N-acetylmuramoyl-L-alanyl-D-isoglutaminyl-N-(β-D-asparaginyl)-L-lysyl-D-alanyl-D-alanine-diphosphoundecaprenyl-N-acetylglucosamine  (intracellular)
   Genes: MetaCyc_GHKD_1249_MONOMER or MetaCyc_GHKD_2680_MONOMER or MetaCyc_GHKD_2910_MONOMER or MetaCyc_GHKD_4218_MONOMER

751. MNXR21182_i
   4 H2O + 2 a peptidoglycan dimer (mycobacteria) ⇌ H(+) + a peptidoglycan with D,D cross-links (mycobacteria) + 4 D-alanine zwitterion + ω, mono-trans,octa-cis-decaprenyl diphosphate  (intracellular)
   Genes: MetaCyc_GHKD_4218_MONOMER

752. MNXR21372_i, EC 2.4.1.-
   H(+) + ω, mono-trans,octa-cis-decaprenyl diphosphate + a peptidoglycan dimer (mycobacteria) ⇌ 2 N-acetylglucosamine--N-acetylmuramyl-(pentapeptide) pyrophosphoryl-decaprenol  (intracellular)

753. MNXR21181_i
   4 H2O + 2 a peptidoglycan dimer (mycobacteria) ⇌ H(+) + a peptidoglycan with L,D cross-links (mycobacteria) + 4 D-alanine zwitterion + ω, mono-trans,octa-cis-decaprenyl diphosphate  (intracellular)

754. MNXR61525_i, EC 2.4.1.129
   undecaprenyldiphosphonato-N-acetyl-(N-acetylglucosaminyl)muramoyl-L-alanyl-gamma-D-glutamyl-L-lysyl-D-alanyl-D-alanine + peptidoglycan ⇌ peptidoglycan + Undecaprenyl diphosphate  (intracellular)
   Genes: MetaCyc_GHKD_1249_MONOMER or MetaCyc_GHKD_2680_MONOMER or MetaCyc_GHKD_2910_MONOMER or MetaCyc_GHKD_4218_MONOMER

755. MNXR61699_i, EC 3.2.1.17
   H2O + peptidoglycan ⇌ N-acetyl-D-glucosamine + a peptidoglycan with cleaved N-acetyl-glucosamine  (intracellular)
   Genes: MetaCyc_GHKD_2341_MONOMER or MetaCyc_GHKD_3685_MONOMER

756. MNXR62355_i, EC 2.4.1.129
   H(+) + a peptidoglycan dimer (tetrapeptide) + Undecaprenyl diphosphate ⇌ 2 N-acetylmuramoyl-L-alanyl-D-isoglutaminyl-N-(β-D-asparaginyl)-L-lysyl-D-alanine-diphosphoundecaprenyl-N-acetylglucosamine  (intracellular)
   Genes: MetaCyc_GHKD_1249_MONOMER or MetaCyc_GHKD_2680_MONOMER or MetaCyc_GHKD_2910_MONOMER or MetaCyc_GHKD_4218_MONOMER

757. MNXR63920_i, EC 2.4.1.129
   H(+) + a peptidoglycan dimer (meso-diaminopimelate containing) + Undecaprenyl diphosphate ⇌ 2 N-acetylmuramoyl-L-alanyl-D-glutamyl-meso-2,6-diaminopimelyl-D-alanyl-D-alanine-diphosphoundecaprenyl-N-acetylglucosamine  (intracellular)
   Genes: MetaCyc_GHKD_254_MONOMER or MetaCyc_GHKD_1249_MONOMER or MetaCyc_GHKD_2680_MONOMER or MetaCyc_GHKD_2910_MONOMER or MetaCyc_GHKD_4218_MONOMER

758. MNXR62778_i
   H(+) + H2O + N-methylmyosmine ⇌ H(+) + pseudooxynicotine  (intracellular)

759. MNXR2850_i, EC 5.3.1.12
   D-galacturonate ⇌ D-tagaturonate  (intracellular)
   Genes: MetaCyc_GHKD_2842_MONOMER

760. MNXR20037_i, EC 5.3.3.14
   a cis-Δ3-decenoyl-[acp] ⇌ a trans-Δ2-decenoyl-[acp]  (intracellular)

761. ATP:phosphorylase-b phosphotransferase (MNXR14521_i), EC 2.7.11.19
   2 ATP + a phosphorylase b ⇌ a phosphorylase a + 2 ADP  (intracellular)
   Genes: MetaCyc_GHKD_1479_MONOMER

762. MNXR9565_i, EC 1.14.11.34
   H(+) + H2O + guanidine + (S)-1-pyrroline-5-carboxylate ⇌ H(+) + N(omega)-hydroxyarginine  (intracellular)

763. MNXR11325_i, EC 2.7.8.26
   H(+) + GMP(3-) + adenosylcobalamin 5'-phosphate ⇌ adenosylcobinamide-GDP + alpha-ribazole 5'-phosphate(2-)  (intracellular)
   Genes: MetaCyc_GHKD_1425_MONOMER

764. MNXR49662_i, EC 3.2.1.4
   cellodextrin ⇌ cellulose + H2O  (intracellular)
   Genes: MetaCyc_GHKD_214_MONOMER or MetaCyc_GHKD_1630_MONOMER or MetaCyc_GHKD_2823_MONOMER or MetaCyc_GHKD_2843_MONOMER

765. MNXR20567_i, EC 2.7.1.59
   H(+) + N-acetyl-D-glucosamine 6-phosphate + ADP ⇌ N-acetyl-beta-D-glucosamine + ATP  (intracellular)
   Genes: MetaCyc_GHKD_1668_MONOMER

766. MNXR22480_i, EC 3.2.1.1
   H2O + a long-linear glucan ⇌ a short glucan  (intracellular)
   Genes: MetaCyc_GHKD_21_MONOMER or MetaCyc_GHKD_324_MONOMER or MetaCyc_GHKD_1788_MONOMER or MetaCyc_GHKD_2111_MONOMER or MetaCyc_GHKD_4452_MONOMER

767. MNXR19790_i, EC 3.2.1.73
   lichenan + H2O ⇌ a short glucan  (intracellular)
   Genes: MetaCyc_GHKD_3796_MONOMER

768. MNXR22478_i, EC 3.2.1.1
   starch + H2O ⇌ a large-branched glucan  (intracellular)
   Genes: MetaCyc_GHKD_21_MONOMER or MetaCyc_GHKD_324_MONOMER or MetaCyc_GHKD_1788_MONOMER or MetaCyc_GHKD_2111_MONOMER or MetaCyc_GHKD_4452_MONOMER

769. RXN-14026
   CMP + H2O ⇌ cytidine + phosphate  (intracellular)

770. MNXR61714_i, EC 3.2.1.55
   H2O + a (1->5)-α-L-arabinan oligosaccharide ⇌ beta-L-arabinofuranose  (intracellular)
   Genes: MetaCyc_GHKD_2774_MONOMER

771. MNXR49336_i, EC 5.2.1.8
   peptidylproline (ω = 180) ⇌ peptidylproline (ω = 0)  (intracellular)
   Genes: MetaCyc_GHKD_1442_MONOMER or MetaCyc_GHKD_1744_MONOMER or MetaCyc_GHKD_2126_MONOMER or MetaCyc_GHKD_2545_MONOMER or MetaCyc_GHKD_2663_MONOMER or MetaCyc_GHKD_3342_MONOMER or MetaCyc_GHKD_3770_MONOMER or MetaCyc_GHKD_4331_MONOMER

772. MNXR24228_i, EC 3.5.1.28
   GlcNAc-1,6-anhMurNAc-L-Ala-γ-D-Glu-DAP-D-Ala + H2O ⇌ N-acetyl-β-D-glucosamine(anhydrous)-N-acetylmuramate + L-alanyl-gamma-D-glutamyl-meso-diaminopimelate-D-alanine  (intracellular)
   Genes: MetaCyc_GHKD_2696_MONOMER

773. MNXR20666_i, EC 3.1.3.48
   H2O + a protein-L-tyrosine phosphate ⇌ a [protein]-L-tyrosine + phosphate  (intracellular)
   Genes: MetaCyc_GHKD_1618_MONOMER or MetaCyc_GHKD_4306_MONOMER

774. MNXR23441_i
   6 H(+) + 5-hydroxy-6-methylpyridine-3,4-dicarboxylate ⇌ 5-formyl-3-hydroxy-2-methylpyidine-4-carboxylate + H2O  (intracellular)

775. MNXR23442_i
   H(+) + 4-pyridoxate ⇌ 5-formyl-3-hydroxy-2-methylpyidine-4-carboxylate  (intracellular)

776. MNXR2316_i, EC 6.3.3.2
   (6R)-5,10-methenyltetrahydrofolate + ADP + phosphate ⇌ (6S)-5-formyltetrahydrofolate(2-) + ATP  (intracellular)
   Genes: MetaCyc_GHKD_1139_MONOMER

777. MNXR20475_i, EC 2.7.1.95
   H(+) + a kanamycin-3-phosphate + ADP ⇌ kanamycins + ATP  (intracellular)
   Genes: MetaCyc_GHKD_1093_MONOMER

778. MNXR62226_i, EC 4.1.2.25
   glycolaldehyde + 2-amino-6-(hydroxymethyl)-7,8-dihydropteridin-4-ol ⇌ 7,8-dihydromonapterin  (intracellular)
   Genes: MetaCyc_GHKD_1050_MONOMER

779. MNXR63873_i, EC 2.7.7.-
   single-stranded DNA ⇌ a short RNA Segment  (intracellular)
   Genes: MetaCyc_GHKD_1046_MONOMER

780. MNXR62124_i
   (S)-4,5-dihydroxypentane-2,3-dione ⇌ (2R,4S)-2-methyl-2,4-dihydroxydihydrofuran-3-one  (intracellular)

781. MNXR62125_i
   H2O + (2R,4S)-2-methyl-2,4-dihydroxydihydrofuran-3-one ⇌ (2R,4S)-2-methyltetrahydrofuran-2,3,3,4-tetrol  (intracellular)

782. MNXR62919_i, EC 3.1.3.27
   H2O + phosphatidylglycerophosphate (1-octadecenoyl(9Z), 2-palmitoyl) ⇌ phosphate + 1-18:1-2-16:0-phosphatidylglycerol  (intracellular)
   Genes: MetaCyc_GHKD_4143_MONOMER

783. RXN-14006
   S-methyl-5-thio-D-ribulose 1-phosphate(2-) ⇌ 1-methylthio-xylulose 5-phosphate: C6H11O7PS  (intracellular)

784. MNXR61951_i, EC 2.4.1.-
   H(+) + dTDP + alpha-D-FucNAc4-(1->4)-beta-D-ManNAcA-(1->4)-D-GlcNAc-undecaprenyl diphosphate ⇌ beta-D-ManNAcA-(1->4)-alpha-D-GlcNAc-1-diphospho-ditrans,octacis-undecaprenol + dTDP-4-acetamido-4,6-dideoxy-D-galactose  (intracellular)
   Genes: MetaCyc_GHKD_829_MONOMER

785. MNXR19655_i, EC 3.1.22.4
   DNA combined with exogenous DNA to form a recombinational junction ⇌ resolution of recombinational junction formation of two intact strands  (intracellular)
   Genes: MetaCyc_GHKD_540_MONOMER or MetaCyc_GHKD_2211_MONOMER

786. MNXR62102_i, EC 2.5.1.17
   ATP + cob(I)yrinate a,c-diamide ⇌ adenosylcob(III)yrinate a,c-diamide + triphosphate(4-)  (intracellular)
   Genes: MetaCyc_GHKD_1428_MONOMER or MetaCyc_GHKD_2193_MONOMER

787. MNXR22022_i, EC 3.1.1.1
   H2O + benzyl-6-hydroxy-2-cyclohexene-on-oyl ⇌ H(+) + benzyl alcohol + 6-hydroxy-2-cyclohexen-one-carboxylate  (intracellular)
   Genes: MetaCyc_GHKD_129_MONOMER or MetaCyc_GHKD_3524_MONOMER or MetaCyc_GHKD_3864_MONOMER

788. MNXR22021_i, EC 3.1.1.1
   H2O + salicyl-6-hydroxy-2-cyclohexene-on-oyl ⇌ H(+) + salicyl alcohol + 6-hydroxy-2-cyclohexen-one-carboxylate  (intracellular)
   Genes: MetaCyc_GHKD_129_MONOMER or MetaCyc_GHKD_3524_MONOMER or MetaCyc_GHKD_3864_MONOMER

789. MNXR22237_i, EC 3.1.1.1
   H2O + an all-trans-retinyl ester ⇌ oleate + all-trans-retinol  (intracellular)
   Genes: MetaCyc_GHKD_129_MONOMER or MetaCyc_GHKD_3524_MONOMER or MetaCyc_GHKD_3864_MONOMER

790. MNXR62631_i, EC 3.1.1.3
   H2O + a dietary all-trans-retinyl ester ⇌ oleate + all-trans-retinol  (intracellular)
   Genes: MetaCyc_GHKD_3503_MONOMER

791. MNXR58824_i, EC 2.7.1.167
   H(+) + D-glycero-beta-D-manno-heptose 1,7-bisphosphate + ADP ⇌ D-glycero-D-manno-heptose 7-phosphate + ATP  (intracellular)
   Genes: MetaCyc_GHKD_3544_MONOMER

792. D-glycero-beta-D-manno-heptose-7-phosphate aldose-ketose-isomerase (MNXR19002_i), EC 5.3.1.28
   sedoheptulose 7-phosphate(2-) ⇌ D-glycero-D-manno-heptose 7-phosphate  (intracellular)
   Genes: MetaCyc_GHKD_2439_MONOMER

793. MNXR1985_i, EC 2.3.1.16, 3.1.2.2, 3.1.2.20
   H2O + lauroyl-CoA(4-) ⇌ H(+) + CoA + laurate  (intracellular)

794. MNXR56429_i, EC 3.1.3.3
   H(+) + serine zwitterion + phosphate ⇌ H(+) + O-phosphonatooxyserine(2-) + H2O  (intracellular)
   Genes: MetaCyc_GHKD_1320_MONOMER

795. MNXR19809_i, EC 3.2.1.99
   a (1->5)-α-L-arabinan oligosaccharide ⇌ an L-arabinan + H2O  (intracellular)

796. MNXR19906_i, EC 3.4.21.88
   cleaved repressor LexA ⇌ repressor LexA  (intracellular)
   Genes: MetaCyc_GHKD_2140_MONOMER

797. MNXR22310_i, EC 5.3.3.1
   cholest-4-en-3-one ⇌ cholest-5-en-3-one  (intracellular)

798. MNXR61929_i, EC 4.1.99.3
   cyclobutadipyrimidine ⇌ DNA-Adjacent-Pyrimidines  (intracellular)
   Genes: MetaCyc_GHKD_336_MONOMER or MetaCyc_GHKD_1162_MONOMER

799. MNXR61727_i, EC 3.2.1.8
   H2O + a (1→4)-β-D-xylan ⇌ xylotetraose  (intracellular)

800. MNXR61705_i, EC 3.2.1.37
   H2O + xylotetraose ⇌ beta-D-xylose  (intracellular)
   Genes: MetaCyc_GHKD_3121_MONOMER

801. MNXR24206_i, EC 2.7.7.-
   an insertion sequence element IS30 ⇌ an insertion sequence IS30 with integrated transposon  (intracellular)
   Genes: MetaCyc_GHKD_1244_MONOMER or MetaCyc_GHKD_1385_MONOMER or MetaCyc_GHKD_1745_MONOMER or MetaCyc_GHKD_1805_MONOMER or MetaCyc_GHKD_2611_MONOMER or MetaCyc_GHKD_2612_MONOMER or MetaCyc_GHKD_2631_MONOMER or MetaCyc_GHKD_2633_MONOMER or MetaCyc_GHKD_3020_MONOMER or MetaCyc_GHKD_3375_MONOMER or MetaCyc_GHKD_3560_MONOMER

802. D-arabinose-5-phosphate aldose-ketose-isomerase (MNXR300_i), EC 5.3.1.13
   D-arabinose 5-phosphate ⇌ D-ribulose 5-phosphate(2-)  (intracellular)
   Genes: MetaCyc_GHKD_1133_MONOMER

803. MNXR62606_i, EC 3.1.1.29
   H2O + Asn-tRNA(Asn) ⇌ 2 H(+) + L-asparagine zwitterion + tRNA(Asn)  (intracellular)
   Genes: MetaCyc_GHKD_3675_MONOMER

804. MNXR24096_i, EC 1.14.13.105
   H(+) + 3-isopropenyl-6-oxoheptanoate ⇌ 7-hydroxy-4-isopropenyl-7-methyloxepan-2-one  (intracellular)

805. MNXR61873_i, EC 3.1.1.29
   H2O + N-substituted aminoacyl-tRNA ⇌ an N-substituted amino acid + polynucleotide  (intracellular)
   Genes: MetaCyc_GHKD_3675_MONOMER

806. L-Leucyl-tRNA:protein leucyltransferase (MNXR59540_i), EC 2.3.2.6
   Leu-tRNA(Leu) + protein polypeptide chain ⇌ L-leucyl-protein + polynucleotide  (intracellular)
   Genes: MetaCyc_GHKD_3327_MONOMER

807. MNXR63853_i
   polynucleotide ⇌ tRNA containing 5,6-dihydrouridine  (intracellular)
   Genes: MetaCyc_GHKD_2557_MONOMER

808. MNXR48354_i, EC 5.4.99.12
   a tRNA pseudouridine38-40 ⇌ a tRNA uridine38-40  (intracellular)
   Genes: MetaCyc_GHKD_1033_MONOMER or MetaCyc_GHKD_1313_MONOMER or MetaCyc_GHKD_2063_MONOMER

809. MNXR20792_i
   (S)-4,5-dihydroxypentane-2,3-dione ⇌ (2S,4S)-2-methyl-2,4-dihydroxydihydrofuran-3-one  (intracellular)

810. MNXR20794_i
   H2O + (2S,4S)-2-methyl-2,4-dihydroxydihydrofuran-3-one ⇌ (2S,4S)-2-methyl-2,3,3,4-tetrahydroxytetrahydrofuran  (intracellular)

811. MNXR63002_i
   2-Hydroxy-2,4-pentadienoate ⇌ (3Z)-2-oxopent-3-enoate  (intracellular)

812. MNXR22368_i, EC 5.3.3.1
   3-oxo-24-ethyl-cholest-5-ene ⇌ 3-oxo-24-ethyl-cholest-4-ene  (intracellular)

813. MNXR20571_i, EC 5.1.3.8
   an N-acyl-D-mannosamine ⇌ an N-acyl-D-glucosamine  (intracellular)
   Genes: MetaCyc_GHKD_1773_MONOMER or MetaCyc_GHKD_3545_MONOMER

814. MNXR22398_i
   2,3-diketogulonate ⇌ 2-carboxy-L-xylonolactone  (intracellular)

815. MNXR22399_i
   H2O + 2-carboxy-L-xylonolactone ⇌ H(+) + 2-carboxy-L-threo-pentonate  (intracellular)

816. MNXR22400_i
   cyclic- 3,4-O-oxalyl-L-threonate ⇌ cyclic-2,3-O-oxalyl-L-threonate  (intracellular)

817. MNXR24216_i, EC 3.2.2.20
   3-methyladenine + a DNA containing a purinic site ⇌ a DNA with alkylated adenine + H2O  (intracellular)
   Genes: MetaCyc_GHKD_147_MONOMER or MetaCyc_GHKD_3628_MONOMER

818. MNXR61838_i, EC 5.99.1.3
   ATP + double-stranded DNA ⇌ a negatively supercoiled DNA + ADP + phosphate  (intracellular)
   Genes: MetaCyc_GHKD_4_MONOMER or MetaCyc_GHKD_2898_MONOMER or MetaCyc_GHKD_2922_MONOMER or MetaCyc_GHKD_3623_MONOMER

819. MNXR20040_i, EC 5.99.1.2
   a negatively supercoiled DNA ⇌ a relaxed DNA  (intracellular)
   Genes: MetaCyc_GHKD_2137_MONOMER or MetaCyc_GHKD_3344_MONOMER

820. MNXR37313_i
   beta-D-glucose 1-phosphate(2-) ⇌ alpha-D-glucose 1-phosphate(2-)  (intracellular)

821. BIOMASS_REACTION
   glycine + L-tyrosine zwitterion + L-aspartate(1-) + L-lysinium(1+) + L-threonine zwitterion + L-isoleucine zwitterion + L-leucine zwitterion + L-valine zwitterion + L-argininium(1+) + L-asparagine zwitterion + glutamate(1-) + L-glutamine zwitterion + L-proline + L-histidine zwitterion + L-alanine zwitterion + L-serine + L-cysteine zwitterion + L-methionine zwitterion + L-phenylalanine + L-tryptophan zwitterion + AMP + GMP(3-) + CMP + UMP(2-) + dAMP + dGMP(2-) + dCMP(2-) + dTMP + glycogen + ATP → ADP + phosphate + biomass  (biomass)

822. MNXR62024_i, EC 1.3.8.-
   H(+) + isobutyryl-CoA + FAD ⇌ H(+) + FADH2 + methylacrylyl-CoA  (intracellular)

823. Phosphoprotein phosphohydrolase (MNXR59120_i), EC 3.1.3.16
   H2O + a phosphoprotein ⇌ protein polypeptide chain + phosphate  (intracellular)
   Genes: MetaCyc_GHKD_1618_MONOMER or MetaCyc_GHKD_4306_MONOMER

824. ATP:protein phosphotransferase (MNXR59119_i), EC 2.7.1.13, 2.7.11.1, 2.7.11.10, 2.7.11.11, 2.7.11.12, 2.7.11.13, 2.7.11.17, 2.7.11.21, 2.7.11.22, 2.7.11.24, 2.7.11.25, 2.7.11.30, 2.7.11.8, 2.7.11.9, 2.7.12.1, 2.7.12.2
   ATP + protein polypeptide chain ⇌ a phosphoprotein + ADP  (intracellular)
   Genes: MetaCyc_GHKD_158_MONOMER or MetaCyc_GHKD_1384_MONOMER or MetaCyc_GHKD_1471_MONOMER or MetaCyc_GHKD_3725_MONOMER or MetaCyc_GHKD_3809_MONOMER

825. MNXR20651_i, EC 2.7.4.1
   ATP + long chain polyphosphate ⇌ long chain polyphosphate + ADP  (intracellular)
   Genes: MetaCyc_GHKD_4091_MONOMER

826. MNXR19827_i, EC 3.4.11.-, 3.4.11.2, 3.4.21.-
   polypeptide ⇌ 2 polypeptide  (intracellular)
   Genes: MetaCyc_GHKD_2190_MONOMER